A KEGG organism pathway
Organism: Streptomyces parvulus (Prokaryotes > Bacteria > Actinomycetota > Streptomyces)
Projected from a reference pathway through KEGG orthologs, so not all of it need apply to this organism.

## Reactions
Chorismate => 2-Amino-2-deoxyisochorismate. 2-Amino-2-deoxyisochorismate + L-Glutamate <=> Chorismate + L-Glutamine (R08956, EC 2.6.1.86). Catalysed by 2-amino-4-deoxychorismate synthase: Spa2297_08695.
5-Methylphenazine-1-carboxylate => Pyocyanine. 5-Methylphenazine-1-carboxylate + NADH + Oxygen <=> Pyocyanine + NAD+ + CO2 + H2O (R11346, EC 1.14.13.218). Catalysed by 5-methylphenazine-1-carboxylate 1-monooxygenase: Spa2297_23920, Spa2297_23950.
Chorismate => Anthranilate. Chorismate + L-Glutamine <=> Anthranilate + Pyruvate + L-Glutamate (R00986, EC 4.1.3.27). Catalysed by anthranilate synthase component I: Spa2297_08325, Spa2297_23985; anthranilate synthase component II: Spa2297_23980.
Phenazine-1-carboxylate => 1-Hydroxyphenazine. Phenazine-1-carboxylate + NADH + Oxygen + H+ <=> 1-Hydroxyphenazine + NAD+ + CO2 + H2O (R11578, EC 1.14.13.218). Catalysed by 5-methylphenazine-1-carboxylate 1-monooxygenase: Spa2297_23920, Spa2297_23950.

Name of this pathway: Phenazine biosynthesis - Streptomyces parvulus
KEGG pathway spav00405
Class: Metabolism > Biosynthesis of other secondary metabolites
